Reactions with no subsystem in unclassified ML615J-28 Tenericutes (metagenomic species pangenome msp_1929) (part 2 of 2)
Subsystem of Gut microbiome atlas model msp_1929, a genome-scale metabolic model of unclassified ML615J-28 Tenericutes (metagenomic species pangenome msp_1929). It holds 386 reactions.

reaction | equation | compartment | EC | gene rule | PMID
rxn04092: D-alanine:oxygen oxidoreductase (deaminating) | H2O + O2 + D-Alanine -> NH3 + Pyruvate + H2O2 | cytosol | 1.4.3.3, 1.4.3.19 | - | -
rxn08890: murein D,D-carboxypeptidase (murein5px4p) (periplasm) | H2O + two disacharide linked murein units, pentapeptide crosslinked tetrapeptide (A2pm->D-ala) (middle of chain) <-> D-Alanine + two disacharide linked murein units, tetrapeptide corsslinked tetrapeptide (A2pm->D-ala) (middle of chain) | cytosol | 3.4.16.4 | - | -
rxn08891: murein D,D-carboxypeptidase (murein5px4px4p) (periplasm) | H2O + three disacharide linked murein units (pentapeptide crosslinked tetrapeptide (A2pm->D-ala) tetrapeptide corsslinked tetrapeptide (A2pm->D-ala)) (middle of chain) <-> D-Alanine + three disacharide linked murein units (tetrapeptide crosslinked tetrapeptide (A2pm->D-ala) & tetrapeptide corsslinked tetrapeptide (A2pm->D-ala)) (middle of chain) | cytosol | 3.4.16.4 | - | -
rxn08892: murein D,D-carboxypeptidase (murein5p5p) (periplasm) | H2O + two linked disacharide pentapeptide murein units (uncrosslinked, middle of chain) <-> D-Alanine + two linked disacharide pentapeptide and tetrapeptide murein units (uncrosslinked, middle of chain) | cytosol | 3.4.16.4 | - | -
rxn08893: murein D,D-carboxypeptidase (murein5p4p) (periplasm) | H2O + two linked disacharide pentapeptide and tetrapeptide murein units (uncrosslinked, middle of chain) <-> D-Alanine + two linked disacharide tetrapeptide murein units (uncrosslinked, middle of chain) | cytosol | 3.4.16.4 | - | -
rxn08894: murein D,D-carboxypeptidase (murein5p3p) (periplasm) | H2O + two linked disacharide pentapeptide and tripeptide murein units (uncrosslinked, middle of chain) <-> D-Alanine + two linked disacharide tetrapeptide and tripeptide murein units (uncrosslinked, middle of chain) | cytosol | 3.4.16.4 | - | -
rxn08927: murein L,D-carboxypeptidase (murein4p4p) (periplasm) | H2O + two linked disacharide tetrapeptide murein units (uncrosslinked, middle of chain) <-> D-Alanine + two linked disacharide tetrapeptide and tripeptide murein units (uncrosslinked, middle of chain) | cytosol | 3.4.17.13 | - | -
rxn08929: murein L,D-carboxypeptidase (murein4p3p) (periplasm) | H2O + two linked disacharide tetrapeptide and tripeptide murein units (uncrosslinked, middle of chain) <-> D-Alanine + two linked disacharide tripeptide murein units (uncrosslinked, middle of chain) | cytosol | 3.4.17.13 | - | -
rxn08897: murein D,D-endopeptidase (murein5px4p) (periplasm) | H2O + two disacharide linked murein units, pentapeptide crosslinked tetrapeptide (A2pm->D-ala) (middle of chain) <-> two linked disacharide pentapeptide and tetrapeptide murein units (uncrosslinked, middle of chain) | cytosol | - | - | -
rxn05050: 5'-ribonucleotide phosphohydrolase | H2O + 5'-Ribonucleotide -> Phosphate + H+ + Ribonucleoside | cytosol | 3.1.3.5 | - | -
rxn05089: S-prenyl-L-cysteine:oxygen oxidoreductase | H2O + O2 + Prenyl-L-cysteine -> H2O2 + L-Cysteine + Prenal | cytosol | 1.8.3.5 | - | -
rxn05247: FACOAL140(ISO) | ATP + CoA + H+ + fa1 -> PPi + AMP + fa1coa | cytosol | 6.2.1.3 | - | -
rxn05248: FACOAL150(anteiso) | ATP + CoA + H+ + fa4 -> PPi + AMP + fa4coa | cytosol | 6.2.1.3 | - | -
rxn05249: FACOAL150(ISO) | ATP + CoA + H+ + fa3 -> PPi + AMP + fa3coa | cytosol | 6.2.1.3 | - | -
rxn05250: FACOAL160(ISO) | ATP + CoA + H+ + fa6 -> PPi + AMP + fa6coa | cytosol | 6.2.1.3 | - | -
rxn05251: FACOAL170(anteiso) | ATP + CoA + H+ + fa12 -> PPi + AMP + fa12coa | cytosol | 6.2.1.3 | - | -
rxn05252: FACOAL170(ISO) | ATP + CoA + H+ + fa11 -> PPi + AMP + fa11coa | cytosol | 6.2.1.3 | - | -
rxn05762: Chloride:hydrogen-peroxide oxidoreductase | H2O2 + 2 Cl- + 2 RH <-> 2 H2O + 2 RCl | cytosol | 1.11.1.10 | - | -
rxn13963: chloride:hydrogen-peroxide oxidoreductase | H2O2 + Cl- + RH <-> 2 H2O + RCl | cytosol | 1.11.1.10 | - | -
rxn05763: Dinucleotide nucleotidohydrolase | H2O + Dinucleotide -> 2 Mononucleotide | cytosol | 3.6.1.9 | - | -
rxn05856: 3-Acylpyruvate acylhydrolase | H2O + 3-Acylpyruvate -> Pyruvate + Carboxylic acid + H+ | cytosol | 3.7.1.5 | - | -
rxn05872: Secondary_alcohol:NAD+ oxidoreductase | NADH + H+ + Ketone -> NAD + Secondary alcohol | cytosol | 1.1.1.1 | - | -
rxn05874: Orthophosphoric-monoester phosphohydrolase (alkaline optimum) | H2O + Phosphate monoester -> Phosphate + Alcohol + H+ | cytosol | 3.1.3.1, 3.1.3.2 | - | -
rxn05927: Dethiobiotin:sulfur sulfurtransferase | 2 S-Adenosyl-L-methionine + S + Dethiobiotin -> 2 L-Methionine + BIOT + 2 5'-Deoxyadenosine | cytosol | 2.8.1.6 | - | -
rxn06768: Formate acetyltransferase-glycine | S-Adenosyl-L-methionine + Dihydroflavodoxin + [Formate C-acetyltransferase]-glycine <-> L-Methionine + 5'-Deoxyadenosine + Flavodoxin semiquinone + [Formate C-acetyltransferase]-glycin-2-yl radical | cytosol | 1.97.1.4 | - | -
rxn07437: L-methionine:thioredoxin-disulfide S-oxidoreductase | H2O + L-Methionine + trdox <-> trdrd + L-Methionine (S)-S-oxide | cytosol | 1.8.4.11, 1.8.4.13 | - | -
rxn05733: cysteine synthase (Thiosulfate) | H2S2O3 + O-Acetyl-L-serine + trdrd -> Acetate + Sulfite + L-Cysteine + trdox | cytosol | 4.2.99.8, 2.5.1.47, 2.5.1.49 | - | -
rxn06595: peptide-L-methionine:thioredoxin-disulfide S-oxidoreductase | H2O + trdox + Peptide-L-methionine <-> trdrd + Peptide-L-methionine (S)-S-oxide | cytosol | 1.8.4.11 | - | -
rxn06648: 2'-Deoxyribonucleoside triphosphate:oxydized-thioredoxin | Ribonucleoside triphosphate + trdrd -> H2O + 2'-Deoxyribonucleoside triphosphate + trdox | cytosol | 1.17.4.2 | - | -
rxn05962: 2-Lysophosphatidylcholine acylhydrolase | 2 H2O + Lecithin -> 2 Carboxylic acid + 2 H+ + Glycerophosphocholine | cytosol | 3.1.1.5 | - | -
rxn05979: (S)-2-Hydroxy-acid:oxygen 2-oxidoreductase | O2 + (S)-2-Hydroxyacid -> H2O2 + 2-Oxo acid | cytosol | 1.1.3.15 | - | -
rxn05778 | NADH + NH3 + 2-Oxo acid -> H2O + NAD + alpha-Amino acid | cytosol | 1.4.1.1, 1.4.1.2, 1.4.1.3, 1.4.1.4, 1.4.1.5, 1.4.1.7, 1.4.1.8, 1.4.1.9, 1.4.1.10, 1.4.1.12, 1.4.1.15, 1.4.1.19, 1.4.1.20 | - | -
rxn05779 | NADPH + NH3 + 2-Oxo acid -> H2O + NADP + alpha-Amino acid | cytosol | 1.4.1.1, 1.4.1.2, 1.4.1.3, 1.4.1.4, 1.4.1.5, 1.4.1.7, 1.4.1.8, 1.4.1.9, 1.4.1.10, 1.4.1.12, 1.4.1.15, 1.4.1.19, 1.4.1.20 | - | -
rxn05990: triacylglycerol acylhydrolase | H2O + Triglyceride -> Carboxylic acid + H+ + 1,2-Diacyl-sn-glycerol | cytosol | 3.1.1.3, 3.1.1.34, 3.1.1.79 | - | -
rxn06218: 1,2-Diacyl-sn-glycerol acylhydrolase | H2O + 1,2-Diacyl-sn-glycerol -> Carboxylic acid + H+ + 2-Glyceride | cytosol | 3.1.1.3 | - | -
rxn05994: acyl-[acyl-carrier-protein]:NAD+ oxidoreductase | NADH + H+ + trans-2,3-Dehydroacyl-[acyl-carrier protein] -> NAD + Acyl-[acyl-carrier protein] | cytosol | 1.3.1.9 | - | -
rxn06108: NADH:ubiquinone oxidoreductase | NADH + H+ + Q -> NAD + QH2 | cytosol | 1.6.5.3 | - | -
rxn06123: N -Carbamoyl-D-amino acid amidohydrolase | H2O + H+ + N-Carbamoyl-D-amino acid <-> CO2 + NH3 + D-Amino acid | cytosol | 3.5.1.77 | - | -
rxn06182: Protein-tyrosine-phosphate phosphohydrolase | H2O + Protein tyrosine phosphate -> Phosphate + H+ + Protein tyrosine | cytosol | 3.1.3.48 | - | -
rxn06285 | S-Adenosyl-L-methionine + DNA adenine -> S-Adenosyl-homocysteine + H+ + DNA 6-methylaminopurine | cytosol | 2.1.1.72 | - | -
rxn06298: tRNA-uridine uracilmutase | tRNA uridine -> tRNA pseudouridine | cytosol | 5.4.99.12 | - | -
rxn06328: alpha-L-fucoside fucohydrolase | H2O + alpha-L-Fucoside -> Alcohol + L-Fucose | cytosol | 3.2.1.51 | - | -
rxn06373: S-Adenosyl-L-methionine:unsaturated-phospholipid methyltransferase | S-Adenosyl-L-methionine + Phospholipid olefinic fatty acid -> S-Adenosyl-homocysteine + H+ + Phospholipid cyclopropane fatty acid | cytosol | 2.1.1.79 | - | -
rxn06453: UDP-alpha-D-glucose:glycogenin alpha-D-glucosyltransferase | UDP-glucose + Glycogenin <-> UDP + alpha-D-Glucosylglycogenin | cytosol | 2.4.1.186 | - | -
rxn06459: 5,10-Methylenetetrahydrofolate:tRNA-UpsiC | 5-10-Methylenetetrahydrofolate + FADH2 + tRNA UpsiC -> FAD + Tetrahydrofolate + tRNA TpsiC | cytosol | 2.1.1.74 | - | -
rxn06489: Monoamide of a dicarboxylic acid amidohydrolase | H2O + Monoamide of a dicarboxylic acid -> NH3 + Dicarboxylate | cytosol | 3.5.1.3 | - | -
rxn06500: (S)-2-haloacid halidohydrolase | H2O + (S)-2-Haloacid <-> 2 H+ + Halide + (R)-2-Hydroxyacid | cytosol | 3.8.1.2, 3.8.1.10 | - | -
rxn06525: NADH:protein-disulfide oxidoreductase | NAD + Protein dithiol -> NADH + H+ + Protein disulfide | cytosol | 1.8.1.8 | - | -
rxn06526: NADPH:protein-disulfide oxidoreductase | NADP + Protein dithiol <-> NADPH + H+ + Protein disulfide | cytosol | 1.8.1.8 | - | -
rxn06581: GDP-L-fucose:beta-D-galactosyl-R 2-fucosyltransferase | GDP-L-fucose + beta-D-Galactosyl-R <-> GDP + alpha-L-Fucosyl-1,2-beta-D-galactosyl-R | cytosol | 2.4.1.69 | - | -
rxn06584: S-(2-Hydroxyacyl)glutathione hydrolase | H2O + S-(2-Hydroxyacyl)glutathione -> GSH + 2-Hydroxy carboxylate | cytosol | 3.1.2.6 | - | -
rxn06624: Aminoacyl-tRNA aminoacylhydrolase | H2O + N-Substituted aminoacyl-tRNA -> H+ + tRNA + N-Substituted amino acid | cytosol | 3.1.1.29 | - | -
rxn06751: D-Galactosyl-N-acetyl-D-galactosaminyl-(N-acetylneuraminyl)-D- | H2O + GM1 -> Galactose + GM2 | cytosol | 3.2.1.23 | - | -
rxn06823: Cyanoglycoside glucohydrolase | H2O + Cyanoglycoside -> D-Glucose + Cyanohydrin | cytosol | 3.2.1.21 | - | -
rxn06889 | cis-3-Chloro-2-propene-1-ol -> 2 H+ + cis-3-Chloroallyl aldehyde | cytosol | 1.1.1.1 | - | -
rxn06958: rubredoxin:superoxide oxidoreductase | 2 H+ + O2- + Reduced rubredoxin <-> H2O2 + Oxidized rubredoxin | cytosol | 1.15.1.2 | - | -
rxn06968: N-carbamoyl-L-amino acid amidohydrolase | H2O + H+ + N-Carbamoyl-L-amino acid <-> CO2 + NH3 + L-Amino acid | cytosol | 3.5.1.87 | - | -
rxn07056 | H2O + Amide -> NH3 + Carboxylic acid | cytosol | 3.5.1.1, 3.5.1.2, 3.5.1.3, 3.5.1.4, 3.5.1.5, 3.5.1.6, 3.5.1.12, 3.5.1.19, 3.5.1.20, 3.5.1.29, 3.5.1.30, 3.5.1.35, 3.5.1.38, 3.5.1.42, 3.5.1.43, 3.5.1.44 | - | -
rxn07241: alpha-D-glucuronate:N-acetyl-beta-D-galactosaminyl-(1->4)-beta-D- | UDPglucuronate + N-Acetyl-beta-D-galactosaminyl-(1->4)-beta-D- glucuronosylproteoglycan <-> UDP + beta-D-Glucuronosyl-(1->3)-N-acetyl-beta-D-galactosaminyl-(1->4)- beta-D-glucuronosylproteoglycan | cytosol | 2.4.1.226 | - | -
rxn07246: n-alkanal:NAD+ 2-oxidoreductase | NAD + n-Alkanal <-> NADH + H+ + Alk-2-enal | cytosol | 1.3.1.74 | - | -
rxn07247: n-alkanal:NADP+ 2-oxidoreductase | NADP + n-Alkanal <-> NADPH + H+ + Alk-2-enal | cytosol | 1.3.1.74 | - | -
rxn07251: NADH:quinone oxidoreductase | NADH + H+ + Chinone -> NAD + Quinol | cytosol | 1.6.5.2 | - | -
rxn07846 | 2 GTP <-> 2 PPi + cdiGMP | cytosol | 4.6.1.- | - | -
rxn07987: 3-oxoacyl-[acyl-carrier-protein] reductase (n-C12:1) | NADPH + H+ + 3-oxo-cis-dodec-5-enoyl-[acyl-carrier protein] -> NADP + (R)-3-hydroxy-cis-dodec-5-enoyl-[acyl-carrier protein] | cytosol | 1.1.1.100 | - | -
rxn07989: 3-oxoacyl-[acyl-carrier-protein] reductase (n-C14:1) | NADPH + H+ + 3-oxo-cis-myristol-7-eoyl-[acyl-carrier protein] -> NADP + (R)-3-hydroxy-cis-myristol-7-eoyl-[acyl-carrier protein] | cytosol | 1.1.1.100 | - | -
rxn07991: 3-oxoacyl-[acyl-carrier-protein] reductase (n-C16:1) | NADPH + H+ + 3-oxo-cis-palm-9-eoyl-[acyl-carrier protein] -> NADP + (R)-3-hydroxy-cis-palm-9-eoyl-[acyl-carrier protein] | cytosol | 1.1.1.100 | - | -
rxn07992: 3-oxoacyl-[acyl-carrier-protein] reductase (n-C18:0) | NADPH + H+ + 3-Oxooctadecanoyl-[acyl-carrier protein] -> NADP + R-3-Hydroxyoctadecanoyl-acyl-carrierprotein- | cytosol | 1.1.1.100 | - | -
rxn07993: 3-oxoacyl-[acyl-carrier-protein] reductase (n-C18:1) | NADPH + H+ + 3-oxo-cis-vacc-11-enoyl-[acyl-carrier protein] -> NADP + (R)-3-hydroxy-cis-vacc-11-enoyl-[acyl-carrier protein] | cytosol | 1.1.1.100 | - | -
rxn07994: 3-oxoacyl-[acyl-carrier-protein] reductase (n-C4:0) | NADPH + H+ + Acetoacetyl-ACP -> NADP + (R)-3-Hydroxyacyl-[acyl-carrier protein] | cytosol | 1.1.1.100 | - | -
rxn08025: Arbutin 6-phosphate glucohydrolase | H2O + Arbutin-6P -> D-glucose-6-phosphate + Quinol | cytosol | 3.2.1.86 | - | -
rxn08131: 4-amino-2-methyl-5-phosphomethylpyrimidine synthetase | H2O + NAD + AIR -> NADH + 2 Formate + 4 H+ + 4-Amino-5-phosphomethyl-2-methylpyrimidine | cytosol | - | - | -
rxn08180: Biotin synthase | S-Adenosyl-L-methionine + S + Dethiobiotin -> L-Methionine + H+ + BIOT + 5'-Deoxyadenosine | cytosol | 2.8.1.6 | - | -
rxn08206: cyclopropane fatty acid synthase (Phosphatidylethanolamine, n-C16:0) | 2 S-Adenosyl-L-methionine + phosphatidylethanolamine dihexadec-9enoyl -> 2 S-Adenosyl-homocysteine + 3 H+ + cyclopropane phosphatidylethanolamine dihexadec-9,10-cyclo-anoyl | cytosol | 2.1.1.79 | - | -
rxn08208: cyclopropane fatty acid synthase (Phosphatidylethanolamine, n-C18:0) | 2 S-Adenosyl-L-methionine + phosphatidylethanolamine dioctadec-11-enoyl -> 2 S-Adenosyl-homocysteine + 3 H+ + cyclopropane phosphatidylethanolamine dioctadec-11,12-cyclo-anoyl | cytosol | 2.1.1.79 | - | -
rxn08294: diacylglycerol kinase (n-C12:0) | ATP + 1,2-Diacyl-sn-glycerol didodecanoyl -> ADP + 1,2-didodecanoyl-sn-glycerol 3-phosphate | cytosol | 2.7.1.107 | - | -
rxn08295: diacylglycerol kinase (n-C14:0) | ATP + 1,2-Diacyl-sn-glycerol ditetradecanoyl -> ADP + 1,2-ditetradecanoyl-sn-glycerol 3-phosphate | cytosol | 2.7.1.107 | - | -
rxn08296: diacylglycerol kinase (n-C14:1) | ATP + 1,2-Diacyl-sn-glycerol ditetradec-7-enoyl -> ADP + 1,2-ditetradec-7-enoyl-sn-glycerol 3-phosphate | cytosol | 2.7.1.107 | - | -
rxn08297: diacylglycerol kinase (n-C16:0) | ATP + 1,2-Diacyl-sn-glycerol dihexadecanoyl -> ADP + 1,2-dihexadecanoyl-sn-glycerol 3-phosphate | cytosol | 2.7.1.107 | - | -
rxn08298: diacylglycerol kinase (n-C16:1) | ATP + 1,2-Diacyl-sn-glycerol dihexadec-9-enoyl -> ADP + 1,2-dihexadec-9-enoyl-sn-glycerol 3-phosphate | cytosol | 2.7.1.107 | - | -
rxn08299: diacylglycerol kinase (n-C18:0) | ATP + 1,2-Diacyl-sn-glycerol dioctadecanoyl -> ADP + 1,2-dioctadecanoyl-sn-glycerol 3-phosphate | cytosol | 2.7.1.107 | - | -
rxn08300: diacylglycerol kinase (n-C18:1) | ATP + 1,2-Diacyl-sn-glycerol dioctadec-11-enoyl -> ADP + 1,2-dioctadec-11-enoyl-sn-glycerol 3-phosphate | cytosol | 2.7.1.107 | - | -
rxn08386: enoyl-[acyl-carrier-protein] reductase (NADH) (n-C12:1) | NADH + H+ + trans-3-cis-5-dodecenoyl-[acyl-carrier protein] -> NAD + cis-dodec-5-enoyl-[acyl-carrier protein] | cytosol | 1.3.1.9 | - | -
rxn08390: enoyl-[acyl-carrier-protein] reductase (NADH) (n-C14:1) | NADH + H+ + trans-3-cis-7-myristoleoyl-[acyl-carrier protein] -> NAD + Tetradecenoyl-ACP | cytosol | 1.3.1.9 | - | -
rxn08394: enoyl-[acyl-carrier-protein] reductase (NADH) (n-C16:1) | NADH + H+ + trans-3-cis-9-palmitoleoyl-[acyl-carrier protein] -> NAD + Hexadecenoyl-ACP | cytosol | 1.3.1.9 | - | -
rxn08396: enoyl-[acyl-carrier-protein] reductase (NADH) (n-C18:0) | NADH + H+ + trans-octadec-2-enoyl-[acyl-carrier protein] -> NAD + Octadecanoyl-ACP | cytosol | 1.3.1.9 | - | -
rxn08398: enoyl-[acyl-carrier-protein] reductase (NADH) (n-C18:1) | NADH + H+ + trans-3-cis-11-vacceoyl-[acyl-carrier protein] -> NAD + Octadecenoyl-ACP | cytosol | 1.3.1.9 | - | -
rxn08448: fatty-acid-CoA ligase (decanoate transport via vectoral Co-A coupling) | ATP + CoA + H+ + Decanoate -> PPi + AMP + Decanoyl-CoA | cytosol | 6.2.1.3 | - | -
rxn08456: fatty-acid-CoA ligase (hexanoate transport via vectoral Co-A coupling) | ATP + CoA + H+ + Hexanoate -> PPi + AMP + Hexanoyl-CoA | cytosol | 6.2.1.3 | - | -
rxn08457: fatty-acid-CoA ligase (octanoate transport via vectoral Co-A coupling) | ATP + CoA + H+ + octanoate -> PPi + AMP + Octanoyl-CoA | cytosol | 6.2.1.3 | - | -
rxn08668: Glycerophosphodiester phosphodiesterase (Glycerophosphoserine) | H2O + Glycerophosphoserine -> L-Serine + Glycerol-3-phosphate | cytosol | 3.1.4.46 | - | -
rxn08803: Lysophospholipase L1 (2-acylglycerophosphoethanolamine, n-C12:0) (periplasm) | H2O + 1-Acyl-sn-glycero-3-phosphoethanolamine dodecanoyl -> H+ + Glycerophosphoethanolamine + ddca | cytosol | 3.1.1.5 | - | -
rxn08804: Lysophospholipase L1 (2-acylglycerophosphoethanolamine, n-C14:0) (periplasm) | H2O + 1-Acyl-sn-glycero-3-phosphoethanolamine tetradecanoyl -> H+ + Glycerophosphoethanolamine + Myristic acid | cytosol | 3.1.1.5 | - | -
rxn08805: Lysophospholipase L1 (2-acylglycerophosphoethanolamine, n-C14:1) (periplasm) | H2O + 1-Acyl-sn-glycero-3-phosphoethanolamine tetradec-7-enoyl -> H+ + Glycerophosphoethanolamine + tetradecenoate | cytosol | 3.1.1.5 | - | -
rxn08806: Lysophospholipase L1 (2-acylglycerophosphoethanolamine, n-C16:0) (periplasm) | H2O + 1-Acyl-sn-glycero-3-phosphoethanolamine hexadecanoyl -> H+ + Palmitate + Glycerophosphoethanolamine | cytosol | 3.1.1.5 | - | -
rxn08807: Lysophospholipase L1 (2-acylglycerophosphoethanolamine, n-C16:1) (periplasm) | H2O + 1-Acyl-sn-glycero-3-phosphoethanolamine hexadec-9-enoyl -> H+ + Glycerophosphoethanolamine + hexadecenoate | cytosol | 3.1.1.5 | - | -
rxn08808: Lysophospholipase L1 (2-acylglycerophosphoethanolamine, n-C18:0) (periplasm) | H2O + H+ + L-2-Lysophosphatidylethanolamine -> Glycerophosphoethanolamine + ocdca | cytosol | 3.1.1.5 | - | -
rxn08809: Lysophospholipase L1 (2-acylglycerophosphoethanolamine, n-C18:1) (periplasm) | H2O + L-2-Lysophosphatidylethanolamine -> H+ + Glycerophosphoethanolamine + octadecenoate | cytosol | 3.1.1.5 | - | -
rxn08810: Lysophospholipase L1 (2-acylglycerophosphoglycerol, n-C12:0) (periplasm) | H2O + 1-Acyl-sn-glycero-3-phosphoglycerol dodecanoyl -> H+ + ddca + Glycerophosphoglycerol | cytosol | 3.1.1.5 | - | -
rxn08669: Glycerophosphodiester phosphodiesterase (Glycerophosphoglycerol) | H2O + Glycerophosphoglycerol -> Glycerol-3-phosphate + Glycerol | cytosol | 3.1.4.46 | - | -
rxn08811: Lysophospholipase L1 (2-acylglycerophosphoglycerol, n-C14:0) (periplasm) | H2O + 1-Acyl-sn-glycero-3-phosphoglycerol tetradecanoyl -> H+ + Glycerophosphoglycerol + Myristic acid | cytosol | 3.1.1.5 | - | -
rxn08812: Lysophospholipase L1 (2-acylglycerophosphoglycerol, n-C14:1) (periplasm) | H2O + 1-Acyl-sn-glycero-3-phosphoglycerol tetradec-7-enoyl -> H+ + Glycerophosphoglycerol + tetradecenoate | cytosol | 3.1.1.5 | - | -
rxn08813: Lysophospholipase L1 (2-acylglycerophosphoglycerol, n-C16:0) (periplasm) | H2O + 1-Acyl-sn-glycero-3-phosphoglycerol hexadecanoyl -> H+ + Palmitate + Glycerophosphoglycerol | cytosol | 3.1.1.5 | - | -
rxn08814: Lysophospholipase L1 (2-acylglycerophosphoglycerol, n-C16:1) (periplasm) | H2O + 1-Acyl-sn-glycero-3-phosphoglycerol hexadec-9-enoyl -> H+ + Glycerophosphoglycerol + hexadecenoate | cytosol | 3.1.1.5 | - | -
rxn08815: Lysophospholipase L1 (2-acylglycerophosphoglycerol, n-C18:0) (periplasm) | H2O + 1-Acyl-sn-glycero-3-phosphoglycerol octadecanoyl -> H+ + ocdca + Glycerophosphoglycerol | cytosol | 3.1.1.5 | - | -
rxn08816: Lysophospholipase L1 (2-acylglycerophosphoglycerol, n-C18:1) (periplasm) | H2O + 1-Acyl-sn-glycero-3-phosphoglycerol octadec-11-enoyl -> H+ + Glycerophosphoglycerol + octadecenoate | cytosol | 3.1.1.5 | - | -
rxn08817: Lysophospholipase L2 (2-acylglycerophosphotidate, n-C12:0) | H2O + 2-dodecanoyl-sn-glycerol 3-phosphate -> H+ + Glycerol-3-phosphate + ddca | cytosol | 3.1.1.5 | - | -
rxn08818: Lysophospholipase L2 (2-acylglycerophosphotidate, n-C14:0) | H2O + 2-tetradecanoyl-sn-glycerol 3-phosphate -> H+ + Glycerol-3-phosphate + Myristic acid | cytosol | 3.1.1.5 | - | -
rxn08819: Lysophospholipase L2 (2-acylglycerophosphotidate, n-C14:1) | H2O + 2-tetradec-7-enoyl-sn-glycerol 3-phosphate -> H+ + Glycerol-3-phosphate + tetradecenoate | cytosol | 3.1.1.5 | - | -
rxn08820: Lysophospholipase L2 (2-acylglycerophosphotidate, n-C16:0) | H2O + 2-hexadecanoyl-sn-glycerol 3-phosphate -> H+ + Glycerol-3-phosphate + Palmitate | cytosol | 3.1.1.5 | - | -
rxn08821: Lysophospholipase L2 (2-acylglycerophosphotidate, n-C16:1) | H2O + 2-hexadec-9-enoyl-sn-glycerol 3-phosphate -> H+ + Glycerol-3-phosphate + hexadecenoate | cytosol | 3.1.1.5 | - | -
rxn08822: Lysophospholipase L2 (2-acylglycerophosphotidate, n-C18:0) | H2O + 2-octadecanoyl-sn-glycerol 3-phosphate -> H+ + Glycerol-3-phosphate + ocdca | cytosol | 3.1.1.5 | - | -
rxn08823: Lysophospholipase L2 (2-acylglycerophosphotidate, n-C18:1) | H2O + 2-octadec-11-enoyl-sn-glycerol 3-phosphate -> H+ + Glycerol-3-phosphate + octadecenoate | cytosol | 3.1.1.5 | - | -
rxn08838: Lysophospholipase L2 (2-acylglycerophosphoethanolamine, n-C12:0) | H2O + 2-Acyl-sn-glycero-3-phosphoethanolamine dodecanoyl -> H+ + Glycerophosphoethanolamine + ddca | cytosol | 3.1.1.5 | - | -
rxn08839: Lysophospholipase L2 (2-acylglycerophosphoethanolamine, n-C14:0) | H2O + 2-Acyl-sn-glycero-3-phosphoethanolamine tetradecanoyl -> H+ + Glycerophosphoethanolamine + Myristic acid | cytosol | 3.1.1.5 | - | -
rxn08840: Lysophospholipase L2 (2-acylglycerophosphoethanolamine, n-C14:1) | H2O + 2-Acyl-sn-glycero-3-phosphoethanolamine tetradec-7-enoyl -> H+ + Glycerophosphoethanolamine + tetradecenoate | cytosol | 3.1.1.5 | - | -
rxn08841: Lysophospholipase L2 (2-acylglycerophosphoethanolamine, n-C16:0) | H2O + 2-Acyl-sn-glycero-3-phosphoethanolamine (n-C16:0) -> H+ + Palmitate + Glycerophosphoethanolamine | cytosol | 3.1.1.5 | - | -
rxn08842: Lysophospholipase L2 (2-acylglycerophosphoethanolamine, n-C16:1) | H2O + 2-Acyl-sn-glycero-3-phosphoethanolamine hexadec-9-enoyl -> H+ + Glycerophosphoethanolamine + hexadecenoate | cytosol | 3.1.1.5 | - | -
rxn08843: Lysophospholipase L2 (2-acylglycerophosphoethanolamine, n-C18:0) | H2O + 2-Acyl-sn-glycero-3-phosphoethanolamine (n-C18:0) -> H+ + Glycerophosphoethanolamine + ocdca | cytosol | 3.1.1.5 | - | -
rxn08844: Lysophospholipase L2 (2-acylglycerophosphoethanolamine, n-C18:1) | H2O + 2-Acyl-sn-glycero-3-phosphoethanolamine octadec-11-enoyl -> H+ + Glycerophosphoethanolamine + octadecenoate | cytosol | 3.1.1.5 | - | -
rxn08845: Lysophospholipase L2 (2-acylglycerophosphoglycerol, n-C12:0) | H2O + 2-Acyl-sn-glycero-3-phosphoglycerol dodecanoyl -> H+ + ddca + Glycerophosphoglycerol | cytosol | 3.1.1.5 | - | -
rxn08846: Lysophospholipase L2 (2-acylglycerophosphoglycerol, n-C14:0) | H2O + 2-Acyl-sn-glycero-3-phosphoglycerol tetradecanoyl -> H+ + Glycerophosphoglycerol + Myristic acid | cytosol | 3.1.1.5 | - | -
rxn08847: Lysophospholipase L2 (2-acylglycerophosphoglycerol, n-C14:1) | H2O + 2-Acyl-sn-glycero-3-phosphoglycerol tetradec-7-enoyl -> H+ + Glycerophosphoglycerol + tetradecenoate | cytosol | 3.1.1.5 | - | -
rxn08848: Lysophospholipase L2 (2-acylglycerophosphoglycerol, n-C16:0) | H2O + 2-Acyl-sn-glycero-3-phosphoglycerol hexadecanoyl -> H+ + Palmitate + Glycerophosphoglycerol | cytosol | 3.1.1.5 | - | -
rxn08849: Lysophospholipase L2 (2-acylglycerophosphoglycerol, n-C16:1) | H2O + 2-Acyl-sn-glycero-3-phosphoglycerol hexadec-9-enoyl -> H+ + Glycerophosphoglycerol + hexadecenoate | cytosol | 3.1.1.5 | - | -
rxn08850: Lysophospholipase L2 (2-acylglycerophosphoglycerol, n-C18:0) | H2O + 2-Acyl-sn-glycero-3-phosphoglycerol octadecanoyl -> H+ + ocdca + Glycerophosphoglycerol | cytosol | 3.1.1.5 | - | -
rxn08851: Lysophospholipase L2 (2-acylglycerophosphoglycerol, n-C18:1) | H2O + 2-Acyl-sn-glycero-3-phosphoglycerol octadec-11-enoyl -> H+ + Glycerophosphoglycerol + octadecenoate | cytosol | 3.1.1.5 | - | -
rxn08857: Lysyl-tRNA synthetase | ATP + L-Lysine + H+ + tRNA(Lys) -> PPi + AMP + L-Lysine-tRNA (Lys) | cytosol | 6.1.1.6 | - | -
rxn08926: murein L,D-carboxypeptidase (murein5px4p) (periplasm) | H2O + two disacharide linked murein units, pentapeptide crosslinked tetrapeptide (A2pm->D-ala) (middle of chain) <-> Ala-Ala + two disacharide linked murein units, tripeptide crosslinked tetrapeptide (A2pm->D-ala) (middle of chain) | cytosol | 3.4.17.13 | - | -
rxn08928: murein L,D-carboxypeptidase (murein5p5p) (periplasm) | H2O + two linked disacharide pentapeptide murein units (uncrosslinked, middle of chain) <-> Ala-Ala + two linked disacharide pentapeptide and tripeptide murein units (uncrosslinked, middle of chain) | cytosol | 3.4.17.13 | - | -
rxn08930: murein L,D-carboxypeptidase (murein5px3p) (periplasm) | H2O + two disacharide linked murein units, pentapeptide corsslinked tripeptide (A2pm->A2pm) (middle of chain) <-> Ala-Ala + two disacharide linked murein units, tripeptide crosslinked tripeptide (A2pm->A2pm) (middle of chain) | cytosol | 3.4.17.13 | - | -
rxn09010: 5'-nucleotidase (dIMP) | H2O + dIMP -> Phosphate + H+ + Deoxyinosine | cytosol | 3.1.3.5 | - | -
rxn09240: Sulfate adenyltransferase | H2O + ATP + GTP + Sulfate -> Phosphate + PPi + GDP + APS | cytosol | 2.7.7.4 | - | -
rxn09341: UDP-N-acetyl-D-glucosamine pyrophosphohydrolase (periplasm) | H2O + UDP-N-acetylglucosamine -> UMP + N-Acetyl-D-glucosamine1-phosphate | cytosol | 3.6.1.45 | - | -
rxn09348: UDPgalactose pyrophosphohydrolase | H2O + UDP-galactose -> UMP + D-Galactose 1-phosphate | cytosol | 3.6.1.45 | - | -
rxn09355: UDP-D-glucuronate pyrophosphohydrolase (periplasm) | H2O + UDPglucuronate -> UMP + D-Glucuronate 1-phosphate | cytosol | 3.6.1.45 | - | -
rxn09399: 1,4-alpha-glucan branching enzyme | Amylose <-> Glycogen | cytosol | 2.4.1.18 | - | -
rxn05740: cpd00155 phosphorylase | Phosphate + H+ + Glycogen <-> Glucose-1-phosphate + glycogen(n-1) | cytosol | 2.4.1.1 | - | -
rxn10363: glycogen phosphorylase | Phosphate + H+ + branching glycogen <-> Glucose-1-phosphate + glycogen(n-1)branch | cytosol | 2.4.1.1 | - | -
rxn08615: glycogen synthase (ADPGlc) | ADPglucose + glycogen(n-1) <-> ADP + Glycogen | cytosol | 2.4.1.21 | - | -
rxn08605: 1,4-alpha-glucan branching enzyme (glycogen -> bglycogen) | Glycogen <-> branching glycogen | cytosol | 2.4.1.18 | - | -
rxn09445: fatty-acid--CoA ligase (n-C26:0), peroxisomal | ATP + CoA + H+ + hexacosanoate -> PPi + AMP + Hexacosanoyl-CoA | cytosol | 6.2.1.3 | - | -
rxn09446: fatty-acid--CoA ligase (n-C24:0), peroxisomal | ATP + CoA + H+ + tetracosanoate -> PPi + AMP + Lignoceroyl-CoA | cytosol | 6.2.1.3 | - | -
rxn09447: fatty-acid--CoA ligase (octadecynoate) | ATP + CoA + H+ + octadecynoate -> PPi + AMP + Octadecynoyl-CoA | cytosol | 6.2.1.3 | - | -
rxn09531: biotin synthase | S + Dethiobiotin -> 2 H+ + BIOT | cytosol | 2.8.1.6 | - | -
rxn09888: cytosine 5-methyltransferase | S-Adenosyl-L-methionine + Cytosine -> S-Adenosyl-homocysteine + H+ + 5-Methylcytosine | cytosol | 2.1.1.37 | - | -
rxn09988: alpha-N-arabinofuranosidase | 2 H2O + Arabinan <-> 3 L-Arabinose | cytosol | 3.2.1.55 | - | -
rxn09992: Salicin 6-phosphate glucohydrolase | H2O + Salicin-6P -> D-glucose-6-phosphate + Saligenin | cytosol | 3.2.1.86 | - | -
rxn09995: xylan 1,4-beta-xylosidase | H2O + 1,4-beta-D-Xylan <-> Xylose | cytosol | 3.2.1.37 | - | -
rxn10019: fatty-acid--CoA ligase (Iso-C16:1) | ATP + CoA + Fatty acid (Iso-C16:1) -> PPi + AMP + Iso-C16:1 CoA | cytosol | 6.2.1.3 | - | -
rxn10020: fatty-acid--CoA ligase (anteiso-C17:1) | ATP + CoA + Fatty acid (Anteiso-C17:1) -> PPi + AMP + Anteiso-C17:1 CoA | cytosol | 6.2.1.3 | - | -
rxn10021: fatty-acid--CoA ligase (Iso-C17:1) | ATP + CoA + Fatty acid (Iso-C17:1) -> PPi + AMP + Iso-C17:1 CoA | cytosol | 6.2.1.3 | - | -
rxn10054: dCMP deaminase (CMP) | H2O + CMP + H+ -> NH3 + UMP | cytosol | 3.5.4.12 | - | -
rxn10060: NAD kinase (dTTP) | NAD + TTP -> NADP + dTDP | cytosol | 2.7.1.23 | - | -
rxn10075: 2,3-diketo-5-methylthio-1-phosphopentane degradation reaction | 3 H2O + 2,3-diketo5-methylthio-1-phosphopentane -> Phosphate + Formate + 7 H+ + 4-methylthio 2-oxobutyrate | cytosol | - | - | -
rxn10091: cob(I)alamin adenosyltransferase | H2O + ATP + Cbl <-> Phosphate + PPi + Calomide | cytosol | 2.5.1.17 | - | -
rxn10107: Phosphatidylglycerol phosphate phosphatase (Ecoli) | H2O + Phosphatidylglycerophosphate -> Phosphate + H+ + Phospatidylglycerol (Ecoli) | cytosol | 3.1.3.27 | - | -
rxn10192: CDP-glycerol:poly(glycerophosphate) glycerophosphotransferase | 45 CDPglycerol + N-Acetyl-beta-D-mannosaminyl-1,4-N-acetyl-D- glucosaminyldiphosphoundecaprenol -> 45 CMP + Prenol-45n teichoic acid | cytosol | 2.7.8.12 | - | -
rxn10253: isoheptadecanoyl-Diacylglycerol kinase | ATP + 1,2-Diisoheptadecanoyl-sn-glycerol -> ADP + 1,2-diisoheptadecanoyl-sn-glycerol 3-phosphate | cytosol | 2.7.1.107 | - | -
rxn10254: anteisoheptadecanoyl-Diacylglycerol kinase | ATP + 1,2-Dianteisoheptadecanoyl-sn-glycerol -> ADP + 1,2-dianteisoheptadecanoyl-sn-glycerol 3-phosphate | cytosol | 2.7.1.107 | - | -
rxn10255: isotetradecanoyl-Diacylglycerol kinase | ATP + 1,2-Diisotetradecanoyl-sn-glycerol -> ADP + 1,2-diisotetradecanoyl-sn-glycerol 3-phosphate | cytosol | 2.7.1.107 | - | -
rxn10256: isopentadecanoyl-Diacylglycerol kinase | ATP + 1,2-Diisopentadecanoyl-sn-glycerol -> ADP + 1,2-diisopentadecanoyl-sn-glycerol 3-phosphate | cytosol | 2.7.1.107 | - | -
rxn10257: anteisopentadecanoyl-Diacylglycerol kinase | ATP + 1,2-Dianteisopentadecanoyl-sn-glycerol -> ADP + 1,2-dianteisopentadecanoyl-sn-glycerol 3-phosphate | cytosol | 2.7.1.107 | - | -
rxn10258: isohexadecanoyl-Diacylglycerol kinase | ATP + 1,2-Diisohexadecanoyl-sn-glycerol -> ADP + 1,2-diisohexadecanoyl-sn-glycerol 3-phosphate | cytosol | 2.7.1.107 | - | -
rxn10289: palmitoyl-lipoteichoic acid synthesis (n=24), linked, unsubstituted | 24 CDPglycerol + Diglucosyl-1,2 dipalmitoylglycerol -> 24 CMP + Palmitoyllipoteichoic acid (n=24), linked, unsubstituted | cytosol | 2.7.8.12 | - | -
rxn10290: myristoyl-lipoteichoic acid synthesis (n=24), linked, unsubstituted | 24 CDPglycerol + Diglucosyl-1,2 dimyristoylglycerol -> 24 CMP + Myristoyllipoteichoic acid (n=24), linked, unsubstituted | cytosol | 2.7.8.12 | - | -
rxn10291: stearoyl-lipoteichoic acid synthesis (n=24), linked, unsubstituted | 24 CDPglycerol + Diglucosyl-1,2 distearoylglycerol -> 24 CMP + Stearoyllipoteichoic acid (n=24), linked, unsubstituted | cytosol | 2.7.8.12 | - | -
rxn10292: isoheptadecanoyl-lipoteichoic acid synthesis (n=24), linked, unsubstituted | 24 CDPglycerol + Diglucosyl-1,2 diisoheptadecanoylglycerol -> 24 CMP + Isoheptadecanoyllipoteichoic acid (n=24), linked, unsubstituted | cytosol | 2.7.8.12 | - | -
rxn10293: anteisoheptadecanoyl-lipoteichoic acid synthesis (n=24), linked, unsubstituted | 24 CDPglycerol + Diglucosyl-1,2 dianteisoheptadecanoylglycerol -> 24 CMP + Anteisoheptadecanoyllipoteichoic acid (n=24), linked, unsubstituted | cytosol | 2.7.8.12 | - | -
rxn10294: isotetradecanoyl-lipoteichoic acid synthesis (n=24), linked, unsubstituted | 24 CDPglycerol + Diglucosyl-1,2 diisotetradecanoylglycerol -> 24 CMP + Isotetradecanoyllipoteichoic acid (n=24), linked, unsubstituted | cytosol | 2.7.8.12 | - | -
rxn10295: isopentadecanoyl-lipoteichoic acid synthesis (n=24), linked, unsubstituted | 24 CDPglycerol + Diglucosyl-1,2 diisopentadecanoylglycerol -> 24 CMP + Isopentadecanoyllipoteichoic acid (n=24), linked, unsubstituted | cytosol | 2.7.8.12 | - | -
rxn10296: anteisopentadecanoyl-lipoteichoic acid synthesis (n=24), linked, unsubstituted | 24 CDPglycerol + Diglucosyl-1,2 dianteisopentadecanoylglycerol -> 24 CMP + Anteisopentadecanoyllipoteichoic acid (n=24), linked, unsubstituted | cytosol | 2.7.8.12 | - | -
rxn10297: isohexadecanoyl-lipoteichoic acid synthesis (n=24), linked, unsubstituted | 24 CDPglycerol + Diglucosyl-1,2 diisohexadecanoylglycerol -> 24 CMP + Isohexadecanoyllipoteichoic acid (n=24), linked, unsubstituted | cytosol | 2.7.8.12 | - | -
rxn10404: fatty-acid--CoA ligase (Iso-C14:0) | ATP + CoA + H+ + fa1 -> PPi + AMP + Iso-C14:0 CoA | cytosol | 6.2.1.3 | - | -
rxn10405: fatty-acid--CoA ligase (anteiso-C15:0) | ATP + CoA + H+ + fa4 -> PPi + AMP + Anteiso-C15:0 CoA | cytosol | 6.2.1.3 | - | -
rxn10406: fatty-acid--CoA ligase (Iso-C15:0) | ATP + CoA + H+ + fa3 -> PPi + AMP + Iso-C15:0 CoA | cytosol | 6.2.1.3 | - | -
rxn10407: fatty-acid--CoA ligase (Iso-C16:0) | ATP + CoA + H+ + fa6 -> PPi + AMP + Iso-C16:0 CoA | cytosol | 6.2.1.3 | - | -
rxn10408: fatty-acid--CoA ligase (anteiso-C17:0) | ATP + CoA + H+ + fa12 -> PPi + AMP + Anteiso-C17:0 CoA | cytosol | 6.2.1.3 | - | -
rxn10409: fatty-acid--CoA ligase (Iso-C17:0) | ATP + CoA + H+ + fa11 -> PPi + AMP + Iso-C17:0 CoA | cytosol | 6.2.1.3 | - | -
rxn10790: Ferrochelatase | Protoporphyrin + Iron(II) mycobactin T <-> Heme + 2 H+ + mycobactin T | cytosol | - | - | -
rxn12218: ferrochelatase | Fe2+ + Protoporphyrin <-> Heme + 2 H+ | cytosol | - | - | -
rxn10798: Mycobactin Fe transfer | Iron(II) mycobactin T <-> Fe2+ + mycobactin T | cytosol | - | - | -
rxn11547: S-Adenosyl-L-methionine:tRNA (uracil-5-)-methyltransferase | S-Adenosyl-L-methionine + tRNA uridine -> S-Adenosyl-homocysteine + H+ + tRNA containing thymine | cytosol | 2.1.1.35 | - | -
rxn11548: S-Adenosyl-L-methionine:tRNA (guanine-N1-)-methyltransferase | S-Adenosyl-L-methionine + tRNA guanine -> S-Adenosyl-homocysteine + H+ + tRNA containing N1-methylguanine | cytosol | 2.1.1.31 | - | -
rxn11550: S-Adenosyl-L-methionine:tRNA (guanine-N7-)-methyltransferase | S-Adenosyl-L-methionine + tRNA guanine -> S-Adenosyl-homocysteine + tRNA containing N7-methylguanine | cytosol | 2.1.1.33 | - | -
rxn11599 | H2O + Penicillin G -> H+ + Benzylpenicilloic acid | cytosol | 3.5.2.6 | - | -
rxn11663: 4-(phosphonooxy)threonine:NAD oxidoreductase | NAD + 4-(Phosphonooxy)-threonine <-> NADH + CO2 + 3-Amino-2-oxopropyl phosphate | cytosol | 1.1.1.262 | - | -
rxn11951: S-Adenosyl-L-methionine:tRNA (uracil-5-)-methyltransferase | S-Adenosyl-L-methionine + tRNA UpsiC -> S-Adenosyl-homocysteine + H+ + tRNA TpsiC | cytosol | 2.1.1.35 | - | -
rxn12778: adenine phosphoribosyltransferase | PPi + AICAR <-> PRPP + C04051 | cytosol | 2.4.2.7 | - | -
rxn13420: 3-Hydroxybutyryl-CoA-hydratase | H2O + Crotonyl-CoA <-> 3-Hydroxybutyryl-CoA | cytosol | - | - | -
rxn13421: 3-Hydroxybutyryl-CoA-reductase | NAD + 3-Hydroxybutyryl-CoA <-> NADH + H+ + Acetoacetyl-CoA | cytosol | - | - | -
rxn13705: ferredoxin-NADP reductase | NADP + H+ + ferrodoxin (reduced form 4:2) <-> NADPH + ferrodoxin (oxidized form 4:2) | cytosol | 1.18.1.2 | - | -
rxn13936: Peptidoglycan subunit synthesis | 2 Undecaprenyl-diphospho-N-acetylmuramoyl--N-acetylglucosamine-L-ala-D-glu-meso-2-6-diaminopimeloyl-D-ala-D-ala -> 2 H+ + 2 Bactoprenyl diphosphate + two linked disacharide pentapeptide murein units (uncrosslinked, middle of chain) | cytosol | - | - | -
rxn14093: ATP:N-acetyl-D-hexosamine 1-phosphotransferase | ATP + N-Acetyl-D-hexosamine <-> ADP + N-Acetyl-alpha-D-hexosamine 1-phosphate | cytosol | 2.7.1.162 | - | -
rxn14399: N-acyl-L-homoserine-lactone lactonohydrolase | H2O + N-Acyl-L-homoserine lactone <-> N-Acyl-L-homoserine | cytosol | 3.1.1.81 | - | -
rxn10563: indolepyruvate ferredoxin oxidoreductase (hydroxyphenylpyvurate) | CoA + p-hydroxyphenylpyruvate + 2 ferredoxin (oxidized) 2[4Fe-4S] <-> CO2 + H+ + 4-Hydroxyphenylacetyl-CoA + 2 ferredoxin (reduced) 2[4Fe-4S] | cytosol | - | - | -
rxn13768: Ech Hydrogenase | ferredoxin (reduced) 2[4Fe-4S] <-> ferredoxin (oxidized) 2[4Fe-4S] | cytosol | - | - | -